Organism: Spirodela polyrhiza
Source: MapMan bin assignment (MapMan store resource 545)

Serine alpha-1,3-galactosyltransferase (2):
spipo13g0039500 spipo13g0039600

Beta-1,4-arabinosyltransferase (2):
spipo12g0041800, spipo13g0023300

Beta-1,3-arabinofuranosyltransferase (1):
spipo0g0013300

Alpha-1,3-arabinofuranosyltransferase (1):
spipo24g0012400

MapMan bin: Cell wall organisation > cell wall proteins > hydroxyproline-rich glycoprotein activities > extensin activities > extensin glycosylation
Identifier: 21.4.1.3.3
Parent bin: Cell wall organisation > cell wall proteins > hydroxyproline-rich glycoprotein activities > extensin activities
Child terms with annotated genes: Cell wall organisation > cell wall proteins > hydroxyproline-rich glycoprotein activities > extensin activities > extensin glycosylation > serine alpha-1,3-galactosyltransferase (SGT1) (2); Cell wall organisation > cell wall proteins > hydroxyproline-rich glycoprotein activities > extensin activities > extensin glycosylation > hydroxyproline beta-1,4-arabinosyltransferase (HPAT) (2); Cell wall organisation > cell wall proteins > hydroxyproline-rich glycoprotein activities > extensin activities > extensin glycosylation > beta-1,3-arabinofuranosyltransferase (XEG113) (1); Cell wall organisation > cell wall proteins > hydroxyproline-rich glycoprotein activities > extensin activities > extensin glycosylation > alpha-1,3-arabinofuranosyltransferase (ExAD) (1)
